Zeatin biosynthesis - Gossypium hirsutum (upland cotton)
KEGG pathway ghi00908
Organism: Gossypium hirsutum (upland cotton) (Eukaryotes > Plants > Eudicots > Mallow family)
Genes are placed on KEGG's reference pathway by orthology. The organism may not use every step.
Class: Metabolism > Metabolism of terpenoids and polyketides

Reactions
- Dimethylallyl diphosphate + tRNA => tRNA containing 6-isopentenyladenosine. Dimethylallyl diphosphate + tRNA adenine <=> Diphosphate + tRNA containing 6-isopentenyladenosine (R01122, EC 2.5.1.75). Catalysed by tRNA dimethylallyltransferase: 107903664, 107912792, 107948721, 121220862.
- UDP-glucose + cis-Zeatin => O-beta-D-Glucopyranosyl-cis-zeatin + UDP. UDP-glucose + cis-Zeatin <=> UDP + O-beta-D-Glucopyranosyl-cis-zeatin (R07260, EC 2.4.1.215). Catalysed by cis-zeatin O-glucosyltransferase: 107922142, 121213988.
- Dimethylallyl diphosphate + AMP => N6-(delta2-Isopentenyl)-adenosine 5'-monophosphate. Dimethylallyl diphosphate + AMP <=> Diphosphate + N6-(delta2-Isopentenyl)-adenosine 5'-monophosphate (R04038, EC 2.5.1.27). Catalysed by adenylate dimethylallyltransferase (cytokinin synthase): 107893329, 107897698, 107899616, 107903869, 107912422, 107918667, 107923176, 107949196, 107957227, 121204743, 121219980.
- N6-(delta2-Isopentenyl)-adenosine 5'-monophosphate => trans-Zeatin riboside monophosphate. N6-(delta2-Isopentenyl)-adenosine 5'-monophosphate + [Reduced NADPH---hemoprotein reductase] + Oxygen <=> trans-Zeatin riboside monophosphate + [Oxidized NADPH---hemoprotein reductase] + H2O (R08055). Catalysed by cytokinin trans-hydroxylase: 107917159, 107945836.
- Dihydrozeatin + UDP-glucose => UDP + Dihydrozeatin-O-glucoside. Dihydrozeatin + UDP-glucose <=> Dihydrozeatin-O-glucoside + UDP (R08076, EC 2.4.1.-). Catalysed by UDP-glucosyltransferase 73C: 107890155, 107895353, 107898239, 107899500, 107900739, 107907119, 107908170, 107917012, 107918565, 107918571, 107921360, 107933420, 107948117, 107948118, 107958769, 121209535, 121223569.
- N6-(Delta2-Isopentenyl)-adenine => 3-Methyl-2-butenal + Adenine. N6-(Delta2-Isopentenyl)-adenine + H2O + Acceptor <=> Adenine + 3-Methyl-2-butenal + Reduced acceptor (R05708, EC 1.5.99.12). Catalysed by cytokinin dehydrogenase: 107887245, 107889422, 107891330, 107893332, 107893390, 107901110, 107905468, 107907049, 107917563, 107918823, 107931753, 107932015, 107932208, 107932821, 107933262, 107935091, 107936339, 107948716, 107957688, 107957953, 107958799, 107962826, 121204790, 121225177, 121230667, 121231949.
- Dimethylallyl diphosphate + ATP => Isopentenyladenosine-5'-triphosphate. Dimethylallyl diphosphate + ATP <=> Isopentenyladenosine-5'-triphosphate + Diphosphate (R08051, EC 2.5.1.112). Catalysed by adenylate dimethylallyltransferase (cytokinin synthase): 107893329, 107897698, 107899616, 107903869, 107912422, 107918667, 107923176, 107949196, 107957227, 121204743, 121219980.
- Isopentenyladenosine-5'-triphosphate => trans-Zeatin riboside triphosphate. Isopentenyladenosine-5'-triphosphate + [Reduced NADPH---hemoprotein reductase] + Oxygen <=> trans-Zeatin riboside triphosphate + [Oxidized NADPH---hemoprotein reductase] + H2O (R08053). Catalysed by cytokinin trans-hydroxylase: 107917159, 107945836.
- Isopentenyladenosine-5'-diphosphate => trans-Zeatin riboside diphosphate. Isopentenyladenosine-5'-diphosphate + [Reduced NADPH---hemoprotein reductase] + Oxygen <=> trans-Zeatin riboside diphosphate + [Oxidized NADPH---hemoprotein reductase] + H2O (R08054). Catalysed by cytokinin trans-hydroxylase: 107917159, 107945836.
- Dimethylallyl diphosphate + ADP => Isopentenyladenosine-5'-diphosphate. Dimethylallyl diphosphate + ADP <=> Isopentenyladenosine-5'-diphosphate + Diphosphate (R08052, EC 2.5.1.112). Catalysed by adenylate dimethylallyltransferase (cytokinin synthase): 107893329, 107897698, 107899616, 107903869, 107912422, 107918667, 107923176, 107949196, 107957227, 121204743, 121219980.
